Ubiquinone biosynthesis in Skermania piniformis DSM 43998

Genome GCF_019285775.1 (Actinomycetota); 4 of 9 orthologous groups present.

- UbiA, 4-hydroxybenzoate polyprenyltransferase (COG0382; EC 2.5.1.39): KV203_RS00885 (WP_066474657.1, 310 aa)
- UbiH, 2-polyprenyl-6-methoxyphenol hydroxylase (COG0654; EC 1.14.13.240): KV203_RS09480 (WP_066468242.1, 210 aa), KV203_RS09485 (WP_217995947.1, 54 aa), KV203_RS10920 (WP_246600944.1, 270 aa), KV203_RS16650 (WP_246600193.1, 256 aa), KV203_RS17535 (WP_066474749.1, 520 aa), KV203_RS18705 (WP_066473638.1, 426 aa)
- AarF, Probable protein kinase of UbiI (COG0661): KV203_RS02550 (WP_066466831.1, 458 aa), KV203_RS12775 (WP_066467501.1, 442 aa), KV203_RS13100 (WP_066467609.1, 440 aa)
- UbiG, 2-polyprenyl-6-hydroxyphenol methylase (COG2227; EC 2.1.1.222): KV203_RS08045 (WP_066471552.1, 586 aa), KV203_RS12595 (WP_246600139.1, 257 aa), KV203_RS13800 (WP_066470372.1, 311 aa), KV203_RS17630 (WP_066469661.1, 210 aa), KV203_RS18630 (WP_066473670.1, 260 aa)
Not found in this genome: UbiC (COG3161), UbiD (COG0043), UbiX (COG0163), COQ7 (COG2941), COQ4 (COG5031)
